N-acetylneuraminate degradation in Psychrobacillus vulpis

Class: Amino-sugar metabolism. Proteins placed by automatic annotation (unreviewed entries).

Sub-pathway: D-fructose 6-phosphate from N-acetylneuraminate
Step 5 of 5: glucosamine-6-phosphate deaminase (EC 3.5.99.6). Genes: nagB (FG384_04190, A0A544TTL2)
  alpha-D-glucosamine 6-phosphate + H2O = beta-D-fructose 6-phosphate + NH4(+) [RHEA:12172]
